Organism: Carica papaya
Source: MapMan bin assignment (PLAZA 5.0)

Decarboxylase (3):
Cpa.g.c32361, Cpa.g.sc2.75, Cpa.g.sc7.144

MapMan bin: Amino acid metabolism > biosynthesis > glutamate family > glutamate-derived amino acids > gamma-aminobutyrate (GABA)
Identifier: 4.1.1.1.3
Parent bin: Amino acid metabolism > biosynthesis > glutamate family > glutamate-derived amino acids
Child terms with annotated genes: Amino acid metabolism > biosynthesis > glutamate family > glutamate-derived amino acids > gamma-aminobutyrate (GABA) > glutamate decarboxylase (3)
